long-chain fatty acid activation

Organism: Shewanella oneidensis MR-1
Source: SONE211586Cyc 22.5 (computationally predicted pathway/genome database)

Identifier: PWY-5143
Synonyms: long-chain acyl-CoA synthetase pathway
Pathway class: Metabolite Activation; Fatty Acid and Lipid Biosynthesis
Evidence: computational

Steps:
1. a long-chain fatty acid + coenzyme A + ATP => a long-chain fatty acyl-CoA + diphosphate + AMP (EC 6.2.1.3; RXN-7904)
   enzyme: long-chain-fatty-acid--CoA ligase IcfE, encoded by icfE (SO_0075); located in inner membrane
   enzyme: long chain fatty acid CoA ligase FadD, encoded by fadD (SO_3664); located in inner membrane
   enzyme: long chain fatty acid CoA ligase FadD, encoded by fadD (SO_2581); located in cytosol

Genes (3): icfE, fadD, SO_1971
